Fe-Mo cofactor biosynthesis in Stygiolobus azoricus

Class: Cofactor biosynthesis. Proteins placed by automatic annotation (unreviewed entries).

Other members. Genes: D1868_07395 (A0A650CPQ3)
